MapMan bin: Vesicle trafficking > post-Golgi trafficking > clathrin coated vesicle (CCV) machinery > AP-4 vacuole cargo adaptor complex > large subunit epsilon (AP4E)
Species: Quercus lobata
Database: MapMan bin assignment (PLAZA 5.0)
Identifier: 22.3.1.5.1
Parent bin: Vesicle trafficking > post-Golgi trafficking > clathrin coated vesicle (CCV) machinery > AP-4 vacuole cargo adaptor complex

Genes assigned to this bin (1):
- LOC115970864 (Adaptin family protein)
